A KEGG organism pathway
Organism: Aegicerorhabdus qinzhovensis (Prokaryotes > Bacteria > other Gammaproteobacteria > Aegicerorhabdus)
Derived from the reference map by orthology, which does not show that the pathway is active here.
Only part of this genome's gene assignments is listed here.

[Genes]
ffs (WDB71_05130): signal recognition particle 4.5S RNA [K01983]
secG (WDB71_04085): preprotein translocase subunit SecG [K03075]
secY (WDB71_01210): preprotein translocase subunit SecY [K03076]

The pathway described above: Protein export - Aegicerorhabdus qinzhovensis
KEGG pathway aqn03060
Class: Genetic Information Processing > Folding, sorting and degradation
